Formaldehyde degradation in Elsinoe australis

Class: One-carbon metabolism. Proteins placed by automatic annotation (unreviewed entries).

Sub-pathway: formate from formaldehyde (glutathione route)
Step 1 of 3: S-(hydroxymethyl)glutathione synthase (EC 4.4.1.22). Genes: B9Z65_5826 (A0A2P7YJ59)
  S-(hydroxymethyl)glutathione = glutathione + formaldehyde [RHEA:22488]
